Organism: Mycolicibacterium phlei DSM 43239 = CCUG 21000. Proteins placed by automatic annotation (unreviewed entries).

Member: phosphatidylglycerol--prolipoprotein diacylglyceryl transferase (EC 2.5.1.145). Genes: lgt (MPHL21000_07240, A0A5N5V6H0)
  L-cysteinyl-[prolipoprotein] + a 1,2-diacyl-sn-glycero-3-phospho-(1'-sn-glycerol) = an S-1,2-diacyl-sn-glyceryl-L-cysteinyl-[prolipoprotein] + sn-glycerol 1-phosphate + H(+) [RHEA:56712]

Pathway: lipoprotein biosynthesis (diacylglyceryl transfer) (protein modification) in Mycolicibacterium phlei DSM 43239 = CCUG 21000.
